Protein biosynthesis > aminoacyl-tRNA synthetase activities > leucine-tRNA ligase
Beta vulgaris subsp. vulgaris, MapMan bin assignment (MapMan store resource 534)

Identifier: 17.2.12
Parent bin: Protein biosynthesis > aminoacyl-tRNA synthetase activities

Genes assigned to this bin (3):
- bv1_001960_zruk
- bv1_020420_ihxt
- bv8_185660_wzje
